Pathway: Styrene degradation - Tepidimonas taiwanensis
KEGG pathway ttw00643
Organism: Tepidimonas taiwanensis (Prokaryotes > Bacteria > Betaproteobacteria > Tepidimonas)
Genes are placed on KEGG's reference pathway by orthology. The organism may not use every step.
Class: Metabolism > Xenobiotics biodegradation and metabolism

Reactions
  4-Maleylacetoacetate <=> 4-Fumarylacetoacetate (R03181, EC 5.2.1.2). Catalysed by maleylacetoacetate isomerase: maiA (LCC91_05575).
  4-Fumarylacetoacetate => Fumarate + Acetoacetate. Acetoacetate + Fumarate <=> 4-Fumarylacetoacetate + H2O (R01364, EC 3.7.1.2). Catalysed by fumarylacetoacetase: fahA (LCC91_02935); fumarylacetoacetate (FAA) hydrolase: LCC91_12590.
